Pathway: Protein processing in endoplasmic reticulum - Candidatus Nitrotoga sp. AM1P
KEGG pathway nim04141
Organism: Candidatus Nitrotoga sp. AM1P (Prokaryotes > Bacteria > Betaproteobacteria > Nitrotoga)
The steps and any description are KEGG's general ones. This genome's genes are matched to them by orthology.
Class: Genetic Information Processing > Folding, sorting and degradation

[Genes]
* htpG (W01_14520): chaperone protein HtpG [K04079]
* W01_17910: heat-shock protein Hsp20 [K13993]
* W01_17920: heat-shock protein Hsp20 [K13993]
